Organism: Sneathia vaginalis. Proteins placed by automatic annotation (unreviewed entries).

Member: tRNA-guanosine(34) preQ1 transglycosylase (EC 2.4.2.29). Genes: tgt (VC03_02680, A0A0E3ZA70)
  7-aminomethyl-7-carbaguanine + guanosine(34) in tRNA = 7-aminomethyl-7-carbaguanosine(34) in tRNA + guanine [RHEA:24104]
Member: S-adenosylmethionine:tRNA ribosyltransferase-isomerase (EC 2.4.99.17). Genes: queA (VC03_03175, A0A0E3UTV1)
  7-aminomethyl-7-carbaguanosine(34) in tRNA + S-adenosyl-L-methionine = epoxyqueuosine(34) in tRNA + adenine + L-methionine + 2 H(+) [RHEA:32155]
Member: epoxyqueuosine reductase (EC 1.17.99.6). Genes: queH (VC03_05345, A0A0E3ZAW9)
  epoxyqueuosine(34) in tRNA + AH2 = queuosine(34) in tRNA + A + H2O [RHEA:32159]

Pathway: tRNA-queuosine biosynthesis (trna modification) in Sneathia vaginalis.
